Organism: Streptomyces sviceus ATCC 29083. Proteins placed by automatic annotation (unreviewed entries).

Sub-pathway: L-homoserine from L-aspartate
Step 1 of 3: aspartate kinase (EC 2.7.2.4). Genes: SSEG_09212 (B5HVP8)
  L-aspartate + ATP = 4-phospho-L-aspartate + ADP [RHEA:23776]
Step 2 of 3: aspartate-semialdehyde dehydrogenase (EC 1.2.1.11). Genes: asd (SSEG_09211, B5HVP7), asd (SSEG_04534, B5HYM0)
  L-aspartate 4-semialdehyde + phosphate + NADP(+) = 4-phospho-L-aspartate + NADPH + H(+) [RHEA:24284]
Step 3 of 3: homoserine dehydrogenase (EC 1.1.1.3). Genes: SSEG_00712 (B5HMS7)
  L-homoserine + NAD(+) = L-aspartate 4-semialdehyde + NADH + H(+) [RHEA:15757]
  L-homoserine + NADP(+) = L-aspartate 4-semialdehyde + NADPH + H(+) [RHEA:15761]

Sub-pathway: L-methionine from L-homocysteine (MetH route)
Step 1 of 1: methionine synthase (EC 2.1.1.13). Genes: SSEG_06906 (B5I559)
  (6S)-5-methyl-5,6,7,8-tetrahydrofolate + L-homocysteine = (6S)-5,6,7,8-tetrahydrofolate + L-methionine [RHEA:11172]

Pathway: L-methionine biosynthesis via de novo pathway (amino-acid biosynthesis) in Streptomyces sviceus ATCC 29083.
